One subsystem of EMBL GEMs Legionella waltersii ATCC 51914, a genome-scale metabolic model of Legionella waltersii ATCC 51914: 54 reactions and 29 genes.
The model file names no subsystems; reactions are grouped by the subsystem or pathway that their identifiers have in BiGG, VMH, KEGG or MetaCyc, so a group may be only a fragment of its pathway.

- Butanoyl-CoA + FAD <=> Crotonoyl-CoA + FADH2 in the cytosol. Acyl-CoA dehydrogenase (butanoyl-CoA) (EC 1.3.99.3), encoded by WP_058479191.1 or WP_058480222.1 or WP_058480267.1 or WP_058480530.1 or WP_058481300.1.
- (S)-3-Hydroxybutanoyl-CoA <=> Crotonoyl-CoA + H2O in the cytosol. 3-hydroxyacyl-CoA dehydratase (3-hydroxybutanoyl-CoA) (EC 4.2.1.55), encoded by WP_058479275.1 or WP_058481642.1.
- FAD + Hexanoyl-CoA (n-C6:0CoA) <=> FADH2 + Trans-Hex-2-enoyl-CoA in the cytosol. Acyl-CoA dehydrogenase (hexanoyl-CoA) (EC 1.3.99.3), encoded by WP_058479191.1 or WP_058480222.1 or WP_058480267.1 or WP_058480530.1 or WP_058481300.1.
- (S)-3-Hydroxyhexanoyl-CoA <=> H2O + Trans-Hex-2-enoyl-CoA in the cytosol. 3-hydroxyacyl-CoA dehydratase (3-hydroxyhexanoyl-CoA) (EC 4.2.1.74), encoded by WP_058479275.1 or WP_058481642.1.
- FAD + Octanoyl-CoA (n-C8:0CoA) <=> FADH2 + Trans-Oct-2-enoyl-CoA in the cytosol. Acyl-CoA dehydrogenase (octanoyl-CoA) (EC 1.3.99.3), encoded by WP_058479191.1 or WP_058480222.1 or WP_058480267.1 or WP_058480530.1 or WP_058481300.1.
- (S)-3-Hydroxyoctanoyl-CoA <=> H2O + Trans-Oct-2-enoyl-CoA in the cytosol. 3-hydroxyacyl-CoA dehydratase (3-hydroxyoctanoyl-CoA) (EC 4.2.1.74), encoded by WP_058479275.1 or WP_058481642.1.
- Dodecanoyl-CoA (n-C12:0CoA) + FAD => Trans-Dodec-2-enoyl-CoA + FADH2 in the cytosol. Acyl-CoA dehydrogenase (dodecanoyl-CoA) (EC 1.3.99.3), encoded by WP_058479191.1 or WP_058480222.1 or WP_058480267.1 or WP_058480530.1 or WP_058481300.1.
- (S)-3-Hydroxydodecanoyl-CoA <=> Trans-Dodec-2-enoyl-CoA + H2O in the cytosol. 3-hydroxyacyl-CoA dehydratase (3-hydroxydodecanoyl-CoA) (EC 4.2.1.74), encoded by WP_058479275.1 or WP_058481642.1.
- FAD + Tetradecanoyl-CoA (n-C14:0CoA) <=> FADH2 + Trans-Tetradec-2-enoyl-CoA in the cytosol. Acyl-CoA dehydrogenase (tetradecanoyl-CoA) (EC 1.3.99.3), encoded by WP_058479191.1 or WP_058480222.1 or WP_058480267.1 or WP_058480530.1 or WP_058481300.1.
- Tetradecenoyl-CoA (n-C14:1CoA) <=> Trans-Tetradec-2-enoyl-CoA in the cytosol. 3-cis-2-trans-enoyl-CoA isomerase (EC 5.3.3.8), encoded by WP_058479275.1 or WP_058481642.1.
- (S)-3-Hydroxytetradecanoyl-CoA <=> H2O + Trans-Tetradec-2-enoyl-CoA in the cytosol. 3-hydroxyacyl-CoA dehydratase (3-hydroxytetradecanoyl-CoA) (EC 4.2.1.74), encoded by WP_058479275.1 or WP_058481642.1.
- FAD + Stearoyl-CoA (n-C18:0CoA) <=> FADH2 + Trans-Octadec-2-enoyl-CoA in the cytosol. Acyl-CoA dehydrogenase (octadecanoyl-CoA), encoded by WP_058479191.1 or WP_058480267.1 or WP_058480530.1 or WP_058481300.1.
- Octadecenoyl-CoA (n-C18:1CoA) <=> Trans-Octadec-2-enoyl-CoA in the cytosol. 3-cis-2-trans-enoyl-CoA isomerase (EC 5.3.3.8), encoded by WP_058479275.1 or WP_058481642.1.
- (S)-3-Hydroxyoctadecanoyl-CoA <=> H2O + Trans-Octadec-2-enoyl-CoA in the cytosol. 3-hydroxyacyl-CoA dehydratase (3-hydroxyoctadecanoyl-CoA) (EC 4.2.1.134), encoded by WP_058479275.1 or WP_058481642.1.
- Hexadecenoyl-CoA (n-C16:1CoA) <=> Trans-Hexadec-2-enoyl-CoA in the cytosol. 3-cis-2-trans-enoyl-CoA isomerase (EC 5.3.3.8), encoded by WP_058479275.1 or WP_058481642.1.
- FAD + Palmitoyl-CoA (n-C16:0CoA) <=> FADH2 + Trans-Hexadec-2-enoyl-CoA in the cytosol. Acyl-CoA dehydrogenase (hexadecanoyl-CoA) (EC 1.3.99.3), encoded by WP_058479191.1 or WP_058480222.1 or WP_058480267.1 or WP_058480530.1 or WP_058481300.1.
- (S)-3-Hydroxyhexadecanoyl-CoA <=> H2O + Trans-Hexadec-2-enoyl-CoA in the cytosol. 3-hydroxyacyl-CoA dehydratase (3-hydroxyhexadecanoyl-CoA) (EC 4.2.1.74), encoded by WP_058479275.1 or WP_058481642.1.
- 2 Acetyl-CoA <=> Acetoacetyl-CoA + CoA in the cytosol. Acetyl-CoA C-acetyltransferase (EC 2.3.1.9), encoded by WP_058479638.1 or WP_058481641.1.
- Acetoacetyl-CoA + H+ + NADH <=> (S)-3-Hydroxybutanoyl-CoA + NAD+ in the cytosol. 3-hydroxyacyl-CoA dehydrogenase (acetoacetyl-CoA) (EC 1.1.1.35), encoded by WP_058480913.1 or WP_058481642.1.
- (S)-3-Hydroxybutanoyl-CoA + NAD+ => Acetoacetyl-CoA + H+ + NADH in the cytosol. 3-hydroxyacyl-CoA dehydrogenase (acetoacetyl-CoA) (EC 1.1.1.35), encoded by WP_058479224.1 or WP_058481642.1.
- Acetoacetyl-CoA + CoA => 2 Acetyl-CoA in the cytosol. 3-ketoacyl-CoA thiolase (EC 2.3.1.9), encoded by WP_058480435.1 or WP_058481641.1.
- Acetyl-CoA + Butanoyl-CoA <=> 3-Oxohexanoyl-CoA + CoA in the cytosol. Acetyl-CoA C-acyltransferase (butanoyl-CoA) (r) (EC 2.3.1.9), encoded by WP_058479638.1 or WP_058481641.1.
- 3-Oxohexanoyl-CoA + H+ + NADH <=> (S)-3-Hydroxyhexanoyl-CoA + NAD+ in the cytosol. 3-hydroxyacyl-CoA dehydrogenase (3-oxohexanoyl-CoA) (EC 1.1.1.35), encoded by WP_058479639.1 or WP_058480913.1 or WP_058481642.1.
- (S)-3-Hydroxyhexanoyl-CoA + NAD+ => 3-Oxohexanoyl-CoA + H+ + NADH in the cytosol. 3-hydroxyacyl-CoA dehydrogenase (3-oxohexanoyl-CoA) (EC 1.1.1.35), encoded by WP_058479224.1 or WP_058481642.1.
- Acetyl-CoA + Hexanoyl-CoA (n-C6:0CoA) <=> 3-Oxooctanoyl-CoA + CoA in the cytosol. Acetyl-CoA C-acyltransferase (hexanoyl-CoA) (r) (EC 2.3.1.9), encoded by WP_058479638.1 or WP_058481641.1.
- 3-Oxooctanoyl-CoA + H+ + NADH <=> (S)-3-Hydroxyoctanoyl-CoA + NAD+ in the cytosol. 3-hydroxyacyl-CoA dehydrogenase (3-oxooctanoyl-CoA) (EC 1.1.1.35), encoded by WP_058479639.1 or WP_058480913.1 or WP_058481642.1.
- (S)-3-Hydroxyoctanoyl-CoA + NAD+ => 3-Oxooctanoyl-CoA + H+ + NADH in the cytosol. 3-hydroxyacyl-CoA dehydrogenase (3-oxooctanoyl-CoA) (EC 1.1.1.35), encoded by WP_058479224.1 or WP_058481642.1.
- Acetyl-CoA + Octanoyl-CoA (n-C8:0CoA) <=> 3-Oxodecanoyl-CoA + CoA in the cytosol. Acetyl-CoA C-acyltransferase (octanoyl-CoA) (r) (EC 2.3.1.9), encoded by WP_058479638.1 or WP_058481641.1.
- 3-Oxodecanoyl-CoA + H+ + NADH <=> (S)-3-Hydroxydecanoyl-CoA + NAD+ in the cytosol. 3-hydroxyacyl-CoA dehydrogenase (3-oxodecanoyl-CoA) (EC 1.1.1.35), encoded by WP_058479639.1 or WP_058480913.1 or WP_058481642.1.
- (S)-3-Hydroxydecanoyl-CoA <=> Trans-Dec-2-enoyl-CoA + H2O in the cytosol. 3-hydroxyacyl-CoA dehydratase (3-hydroxydecanoyl-CoA) (EC 4.2.1.74), encoded by WP_058479275.1 or WP_058481642.1.
- Decanoyl-CoA (n-C10:0CoA) + FAD <=> Trans-Dec-2-enoyl-CoA + FADH2 in the cytosol. Acyl-CoA dehydrogenase (decanoyl-CoA) (EC 1.3.99.3), encoded by WP_058479191.1 or WP_058480222.1 or WP_058480267.1 or WP_058480530.1 or WP_058481300.1.
- (S)-3-Hydroxydecanoyl-CoA + NAD+ => 3-Oxodecanoyl-CoA + H+ + NADH in the cytosol. 3-hydroxyacyl-CoA dehydrogenase (3-oxodecanoyl-CoA) (EC 1.1.1.35), encoded by WP_058479224.1 or WP_058481642.1.
- Acetyl-CoA + Dodecanoyl-CoA (n-C12:0CoA) <=> 3-Oxotetradecanoyl-CoA + CoA in the cytosol. Acetyl-CoA C-acyltransferase (dodecanoyl-CoA) (r) (EC 2.3.1.9), encoded by WP_058479638.1 or WP_058481641.1.
- 3-Oxotetradecanoyl-CoA + H+ + NADH <=> (S)-3-Hydroxytetradecanoyl-CoA + NAD+ in the cytosol. 3-hydroxyacyl-CoA dehydrogenase (3-oxotetradecanoyl-CoA) (EC 1.1.1.35), encoded by WP_058479639.1 or WP_058480913.1 or WP_058481642.1.
- (S)-3-Hydroxytetradecanoyl-CoA + NAD+ => 3-Oxotetradecanoyl-CoA + H+ + NADH in the cytosol. 3-hydroxyacyl-CoA dehydrogenase (3-oxotetradecanoyl-CoA) (EC 1.1.1.35), encoded by WP_058479224.1 or WP_058481642.1.
- Acetyl-CoA + Tetradecanoyl-CoA (n-C14:0CoA) <=> 3-Oxohexadecanoyl-CoA + CoA in the cytosol. Acetyl-CoA C-acyltransferase (tetradecanoyl-CoA) (r) (EC 2.3.1.9), encoded by WP_058479638.1 or WP_058481641.1.
- 3-Oxohexadecanoyl-CoA + H+ + NADH <=> (S)-3-Hydroxyhexadecanoyl-CoA + NAD+ in the cytosol. 3-hydroxyacyl-CoA dehydrogenase (3-oxohexadecanoyl-CoA) (EC 1.1.1.35), encoded by WP_058479639.1 or WP_058480913.1 or WP_058481642.1.
- (S)-3-Hydroxyhexadecanoyl-CoA + NAD+ => 3-Oxohexadecanoyl-CoA + H+ + NADH in the cytosol. 3-hydroxyacyl-CoA dehydrogenase (3-oxohexadecanoyl-CoA) (EC 1.1.1.35), encoded by WP_058479224.1 or WP_058481642.1.
- 3-Oxooctadecanoyl-CoA + CoA <=> Acetyl-CoA + Palmitoyl-CoA (n-C16:0CoA) in the cytosol. Acetyl-CoA acyltransferase (hexadecanoyl-CoA), (r), encoded by WP_058481641.1.
- Acetyl-CoA + ATP + Bicarbonate => ADP + H+ + Malonyl-CoA + Phosphate in the cytosol. Acetyl-CoA carboxylase (EC 6.4.1.2), encoded by WP_058479118.1 and WP_058479650.1 and WP_058481127.1 and WP_058481128.1.
- Acyl carrier protein + Malonyl-CoA <=> CoA + Malonyl-[acyl-carrier protein] in the cytosol. Malonyl-CoA-ACP transacylase (EC 2.3.1.86), encoded by WP_058479602.1 or (WP_018576556.1 and WP_058479602.1).
- Acetoacetyl-ACP + 14 H+ + 4 Malonyl-[acyl-carrier protein] + 10 NADPH => 4 Acyl carrier protein + 4 CO2 + Dodecanoyl-ACP (n-C12:0ACP) + 5 H2O + 10 NADP+ in the cytosol. Fatty acid biosynthesis (n-C12:0), encoded by WP_058479600.1 and WP_058479601.1 and WP_058481165.1 and WP_058481867.1.
- Acyl carrier protein + Acetyl-CoA <=> Acetyl-ACP + CoA in the cytosol. Acetyl-CoA ACP transacylase (EC 2.3.1.86), encoded by WP_058479603.1 or WP_058481293.1 or WP_058481298.1 or WP_083500105.1 or (WP_018576556.1 and WP_058479603.1) or (WP_058481047.1 and WP_058481298.1).
- Acetyl-ACP + H+ + Malonyl-[acyl-carrier protein] => Acyl carrier protein + Acetoacetyl-ACP + CO2 in the cytosol. Beta-ketoacyl-ACP synthase (EC 2.3.1.86), encoded by WP_058479600.1 or WP_058480958.1 or WP_058481293.1 or WP_058481298.1 or WP_083500105.1.
- Acetoacetyl-ACP + 17 H+ + 5 Malonyl-[acyl-carrier protein] + 12 NADPH => 5 Acyl carrier protein + 5 CO2 + 6 H2O + Myristoyl-ACP (n-C14:0ACP) + 12 NADP+ in the cytosol. Fatty acid biosynthesis (n-C14:0), encoded by WP_058479600.1 and WP_058479601.1 and WP_058481165.1 and WP_058481867.1.
- Acetoacetyl-ACP + 20 H+ + 6 Malonyl-[acyl-carrier protein] + 14 NADPH => 6 Acyl carrier protein + 6 CO2 + 7 H2O + 14 NADP+ + Palmitoyl-ACP (n-C16:0ACP) in the cytosol. Fatty acid biosynthesis (n-C16:0), encoded by WP_058479600.1 and WP_058479601.1 and WP_058481165.1 and WP_058481867.1.
- Dodecanoyl-ACP (n-C12:0ACP) + 2 H+ + Malonyl-[acyl-carrier protein] + NADPH => (R)-3-Hydroxytetradecanoyl-[acyl-carrier protein] + Acyl carrier protein + CO2 + NADP+ in the cytosol. 3-hydroxy-myristoyl-ACP synthesis, encoded by WP_058479600.1 and WP_058479601.1.
- Acetyl-CoA + H+ + Malonyl-[acyl-carrier protein] => Acetoacetyl-ACP + CO2 + CoA in the cytosol. Beta-ketoacyl-ACP synthase (2) (EC 2.3.1.180), encoded by WP_058479603.1 or WP_058481293.1 or WP_058481298.1 or WP_083500105.1.
- H+ + Malonyl-[acyl-carrier protein] => Acetyl-ACP + CO2 in the cytosol. Malonyl-ACP decarboxylase (EC 4.1.1.87), encoded by WP_058481293.1 or WP_083500105.1.
- 3-Oxododecanoyl-CoA + CoA => Acetyl-CoA + Decanoyl-CoA (n-C10:0CoA) in the cytosol. Acetyl-CoA C-acyltransferase (decanoyl-CoA) (r) (EC 2.3.1.9), encoded by WP_058479638.1 or WP_058481641.1.
- 3-Oxododecanoyl-CoA + H+ + NADH <=> (S)-3-Hydroxydodecanoyl-CoA + NAD+ in the cytosol. 3-hydroxyacyl-CoA dehydrogenase (3-oxododecanoyl-CoA) (EC 1.1.1.35), encoded by WP_058479639.1 or WP_058480913.1 or WP_058481642.1.
- (S)-3-Hydroxydodecanoyl-CoA + NAD+ => 3-Oxododecanoyl-CoA + H+ + NADH in the cytosol. 3-hydroxyacyl-CoA dehydrogenase (3-oxododecanoyl-CoA) (EC 1.1.1.35), encoded by WP_058479224.1 or WP_058481642.1.
- 3-Oxooctadecanoyl-CoA + H+ + NADH <=> (S)-3-Hydroxyoctadecanoyl-CoA + NAD+ in the cytosol. 3-hydroxyacyl-CoA dehydrogenase (3-oxooctadecanoyl-CoA), peroxisomal (EC 1.1.1.35), encoded by WP_058480913.1 or WP_058481642.1.
- (S)-3-Hydroxyoctadecanoyl-CoA + NAD+ => 3-Oxooctadecanoyl-CoA + H+ + NADH in the cytosol. 3-hydroxyacyl-CoA dehydrogenase (3-oxooctadecanoyl-CoA) (EC 1.1.1.35), encoded by WP_058481642.1.

Subsystem: Membrane Lipid Metabolism